Glyoxylate and dicarboxylate metabolism in Brevibacillus laterosporus LMG 15441
Subsystem of EMBL GEMs Brevibacillus laterosporus LMG 15441, a genome-scale metabolic model of Brevibacillus laterosporus LMG 15441. It holds 5 reactions and 5 genes.
The model file names no subsystems; reactions are grouped by the subsystem or pathway that their identifiers have in BiGG, VMH, KEGG or MetaCyc, so a group may be only a fragment of its pathway.

reaction | equation | compartment | EC | gene rule | PMID
GLYCTO1: Glycolate oxidase | Glycolate + O2 => Glyoxylate + Hydrogen peroxide | cytosol | 1.1.3.15 | WP_003334118.1 | -
GLXO1: Glyoxylate oxidase | Glyoxylate + H2O + NAD+ => 2 H+ + NADH + Oxalate | cytosol | - | WP_003336046.1 | -
GLXO3r: Glyoxylate dehydrogenase | Glyoxylate + H2O + O2 => H+ + Hydrogen peroxide + Oxalate | cytosol | 1.2.3.5 | WP_003337695.1 | -
SPT_syn: Serine-glyoxilate aminotransferase | Glyoxylate + L-Serine <=> Glycine + Hydroxypyruvate | cytosol | 2.6.1.45 | WP_003338487.1 | -
GLYO1: Glycine oxidase | Glycine + H2O + O2 => Glyoxylate + Hydrogen peroxide + Ammonium | cytosol | 1.4.3.19, 1.4.3.3 | WP_003335493.1 | -